Renin secretion - Gorilla gorilla gorilla (western lowland gorilla)
KEGG pathway ggo04924
Organism: Gorilla gorilla gorilla (western lowland gorilla) (Eukaryotes > Animals > Mammals > Primates)
The steps and any description are KEGG's general ones. This genome's genes are matched to them by orthology.
Class: Organismal Systems > Endocrine system

[Interactions and regulation (reference wiring, genes placed by orthology)]
- L-Adrenaline activates ADRB1/ADRB2/ADRB3.
- ADRB1/ADRB2/ADRB3 activates GNAS/101132215 [GNAS].
- GNAS/101132215 [GNAS] activates ADCY5/ADCY6.
- ADCY5/ADCY6 activates 3',5'-Cyclic AMP.
- 3',5'-Cyclic AMP activates PRKACB/PRKACG/PRKACA.
- PRKACB/PRKACG/PRKACA activates CREB1 and KCNMA1.
- CREB1 induces expression of REN.
- L-Noradrenaline activates ADRB1/ADRB2/ADRB3.
- Prostaglandin E2 activates PTGER2/PTGER4.
- PTGER2/PTGER4 activates GNAS/101132215 [GNAS].
- Adenosine activates ADORA1.
- ADORA1 activates GNAI3/GNAI2/GNAI1.
- GNAI3/GNAI2/GNAI1 inhibits ADCY5/ADCY6.
- ADCYAP1 activates ADCYAP1R1.
- ADCYAP1R1 activates GNAS/101132215 [GNAS].
- AQP1 indirectly activates PTGER2/PTGER4.
- Calcium cation inhibits ADCY5/ADCY6.
- EDN1/EDN2/EDN3 activates EDNRA.
- EDNRA activates GNAQ.
- EDNRA inhibits KCNJ2.
- GNAQ activates PLCB3 group (PLCB3, PLCB2, PLCB1, PLCB4).
- PLCB3 group activates D-myo-Inositol 1,4,5-trisphosphate.
- D-myo-Inositol 1,4,5-trisphosphate activates ITPR1/ITPR2/ITPR3.
- AGTR1 activates Angiotensin II.
- AGTR1 activates GNAQ.
- Calcium cation activates PDE1B/PDE1A/PDE1C and CALM2 group (CALM2, CALML4, CALM1, CALML5, CALML3, CALM3, CALML6, 101140627 [CALM]).
- CALM2 group activates PPP3CB group (PPP3CB, PPP3CA, PPP3CC, PPP3R2, PPP3R1).
- Nitric oxide activates GUCY1A1 group (GUCY1A1, GUCY1A2, GUCY1B1, 101128425 [GUCY1B]).
- GUCY1A1 group activates 3',5'-Cyclic GMP.
- 3',5'-Cyclic GMP inhibits PDE3A/PDE3B.
- NPPA activates NPR1.
- NPR1 activates 3',5'-Cyclic GMP.

[Genes]
- 101139668: LOW QUALITY PROTEIN: angiotensin-converting enzyme-like protein Ace3 [K01283; EC 3.4.15.1]
- 101145787: angiotensin-converting enzyme isoform X2 [K01283; EC 3.4.15.1]
- CTSB (101152544): cathepsin B isoform X1 [K01363; EC 3.4.22.1]
- REN (101130437): renin [K01380; EC 3.4.23.15]
- CALM2 (101139013): calmodulin-2 isoform X1 [K02183]
- CALML4 (101139397): calmodulin-like protein 4 isoform X1 [K02183]
- 101140627: calmodulin-2-like [K02183]
- CALM1 (101149474): calmodulin-1 [K02183]
- CALML5 (101151113): calmodulin-like protein 5 [K02183]
- CALML3 (101151475): calmodulin-like protein 3 [K02183]
- CALM3 (129528583): calmodulin-3 [K02183]
- CALML6 (129532589): calmodulin-like protein 6 isoform X1 [K02183]
- ADRB1 (101149664): beta-1 adrenergic receptor [K04141]
- ADRB2 (101142746): beta-2 adrenergic receptor [K04142]
- ADRB3 (101145102): beta-3 adrenergic receptor [K04143]
- AGTR1 (101128433): type-1 angiotensin II receptor [K04166]
- EDNRA (101134554): endothelin-1 receptor isoform X1 [K04197]
- PTGER2 (101150673): prostaglandin E2 receptor EP2 subtype [K04259]
- PTGER4 (101152623): prostaglandin E2 receptor EP4 subtype isoform X1 [K04261]
- ADORA1 (101140567): adenosine receptor A1 isoform X2 [K04265]
- PRKACB (101134260): cAMP-dependent protein kinase catalytic subunit beta isoform X1 [K04345; EC 2.7.11.11]
- PRKACG (101151469): cAMP-dependent protein kinase catalytic subunit gamma [K04345; EC 2.7.11.11]
- PRKACA (129528907): cAMP-dependent protein kinase catalytic subunit alpha isoform X1 [K04345; EC 2.7.11.11]
- PPP3CB (101132713): serine/threonine-protein phosphatase 2B catalytic subunit beta isoform isoform X1 [K04348; EC 3.1.3.16]
- PPP3CA (101144930): serine/threonine-protein phosphatase 2B catalytic subunit alpha isoform isoform X1 [K04348; EC 3.1.3.16]
- PPP3CC (101146305): serine/threonine-protein phosphatase 2B catalytic subunit gamma isoform isoform X1 [K04348; EC 3.1.3.16]
- ADCYAP1R1 (101145323): pituitary adenylate cyclase-activating polypeptide type I receptor isoform X4 [K04587]
- GNAI3 (101125616): guanine nucleotide-binding protein G(i) subunit alpha [K04630]
- GNAI2 (101150178): guanine nucleotide-binding protein G(I) subunit alpha-2 isoform X1 [K04630]
- GNAI1 (101154597): guanine nucleotide-binding protein G(i) subunit alpha-1 [K04630]
- 101132215: neuroendocrine secretory protein 55 [K04632]
- GNAS (109023045): guanine nucleotide-binding protein G(s) subunit alpha isoform X10 [K04632]
- GNAQ (101149651): guanine nucleotide-binding protein G(q) subunit alpha [K04634]
- CACNA1C (101134060): voltage-dependent L-type calcium channel subunit alpha-1C isoform X1 [K04850]
- CACNA1D (101140987): voltage-dependent L-type calcium channel subunit alpha-1D [K04851]
- CACNA1F (101131714): voltage-dependent L-type calcium channel subunit alpha-1F isoform X1 [K04853]
- CACNA1S (101150507): voltage-dependent L-type calcium channel subunit alpha-1S [K04857]
- KCNMA1 (101153410): calcium-activated potassium channel subunit alpha-1 isoform X15 [K04936]
- ITPR1 (101151145): inositol 1,4,5-trisphosphate receptor type 1 isoform X1 [K04958]
- ITPR2 (101151502): inositol 1,4,5-trisphosphate receptor type 2 [K04959]
- ITPR3 (101124725): inositol 1,4,5-trisphosphate receptor type 3 isoform X6 [K04960]
- KCNJ2 (101143943): potassium inwardly-rectifying channel subfamily J member 2 [K04996]
- CLCA1 (101150496): calcium-activated chloride channel regulator 1 [K05027]
- CLCA2 (101150147): calcium-activated chloride channel regulator 2 [K05028]
- CLCA4 (101150874): calcium-activated chloride channel regulator 3/4 [K05030]
- 101151848: calcium-activated chloride channel regulator 3/4 [K05030]
- EDN3 (101137470): endothelin-3 isoform X2 [K05227]
- ADCYAP1 (101149139): pituitary adenylate cyclase-activating polypeptide isoform X1 [K05262]
- PLCB3 (101129357): 1-phosphatidylinositol 4,5-bisphosphate phosphodiesterase beta-3 [K05858; EC 3.1.4.11]
- PLCB2 (101140350): 1-phosphatidylinositol 4,5-bisphosphate phosphodiesterase beta-2 isoform X1 [K05858; EC 3.1.4.11]
- PLCB1 (101153613): 1-phosphatidylinositol 4,5-bisphosphate phosphodiesterase beta-1 isoform X1 [K05858; EC 3.1.4.11]
- PLCB4 (101154323): 1-phosphatidylinositol 4,5-bisphosphate phosphodiesterase beta-4 [K05858; EC 3.1.4.11]
- CREB1 (101144410): cyclic AMP-responsive element-binding protein 1 isoform X4 [K05870]
- PPP3R2 (101144871): calcineurin subunit [K06268]
- PPP3R1 (115933538): calcineurin subunit [K06268]
- ADCY5 (101150181): adenylate cyclase type 5 isoform X2 [K08045; EC 4.6.1.1]
- ADCY6 (101139873): adenylate cyclase type 6 [K08046; EC 4.6.1.1]
- AGT (101141078): angiotensinogen precursor [K09821]
- AQP1 (101143858): aquaporin-1 isoform X1 [K09864]
- GUCY1A1 (101139175): guanylate cyclase soluble subunit alpha-1 isoform X1 [K12318; EC 4.6.1.2]
- GUCY1A2 (101146114): guanylate cyclase soluble subunit alpha-2 [K12318; EC 4.6.1.2]
- 101128425: LOW QUALITY PROTEIN: guanylate cyclase soluble subunit beta-2-like [K12319; EC 4.6.1.2]
- GUCY1B1 (101141380): guanylate cyclase soluble subunit beta-1 isoform X1 [K12319; EC 4.6.1.2]
- NPR1 (101131617): atrial natriuretic peptide receptor 1 [K12323; EC 4.6.1.2]
- NPPA (101133810): natriuretic peptides [K12334]
- PDE3B (101149202): cGMP-inhibited 3',5'-cyclic phosphodiesterase [K13296; EC 3.1.4.17]
- PDE1B (101140226): calcium/calmodulin-dependent 3',5'-cyclic nucleotide phosphodiesterase 1B isoform X1 [K13755; EC 3.1.4.17]
- PDE1A (101144290): calcium/calmodulin-dependent 3',5'-cyclic nucleotide phosphodiesterase 1A isoform X8 [K13755; EC 3.1.4.17]
- PDE1C (101148565): calcium/calmodulin-dependent 3',5'-cyclic nucleotide phosphodiesterase 1C isoform X2 [K13755; EC 3.1.4.17]
- ORAI1 (101149689): calcium release-activated calcium channel protein 1 [K16056]
- EDN1 (101142752): endothelin-1 [K16366]
- EDN2 (101133461): endothelin-2 isoform X1 [K16367]
- PDE3A (101125638): cGMP-inhibited 3',5'-cyclic phosphodiesterase [K19021; EC 3.1.4.17]
- PRKG2 (101139285): cGMP-dependent protein kinase 2 isoform X1 [K19477; EC 2.7.11.12]
